L-histidine biosynthesis in Acidipropionibacterium virtanenii

Class: Amino-acid biosynthesis. Proteins placed by automatic annotation (unreviewed entries).

Sub-pathway: L-histidine from 5-phospho-alpha-D-ribose 1-diphosphate
Step 1 of 9: ATP phosphoribosyltransferase (EC 2.4.2.17). Genes: hisG (JS278_01381, A0A344UTF7)
  1-(5-phospho-beta-D-ribosyl)-ATP + diphosphate = 5-phospho-alpha-D-ribose 1-diphosphate + ATP [RHEA:18473]
Step 2 of 9: phosphoribosyl-ATP diphosphatase (EC 3.6.1.31). Genes: hisE (JS278_01380, A0A344UTF6)
  1-(5-phospho-beta-D-ribosyl)-ATP + H2O = 1-(5-phospho-beta-D-ribosyl)-5'-AMP + diphosphate + H(+) [RHEA:22828]
Step 3 of 9: phosphoribosyl-AMP cyclohydrolase (EC 3.5.4.19); phosphoribosyl-ATP diphosphatase (EC 3.6.1.31). Genes: hisI (JS278_01585, A0A344UU01)
  1-(5-phospho-beta-D-ribosyl)-5'-AMP + H2O = 1-(5-phospho-beta-D-ribosyl)-5-[(5-phospho-beta-D-ribosylamino)methylideneamino]imidazole-4-carboxamide [RHEA:20049]
  1-(5-phospho-beta-D-ribosyl)-ATP + H2O = 1-(5-phospho-beta-D-ribosyl)-5'-AMP + diphosphate + H(+) [RHEA:22828]
Step 4 of 9: 1-(5-phosphoribosyl)-5-[(5-phosphoribosylamino)methylideneamino]imidazole-4-carboxamide isomerase (EC 5.3.1.16). Genes: hisA (JS278_01603, A0A344UU19)
  1-(5-phospho-beta-D-ribosyl)-5-[(5-phospho-beta-D-ribosylamino)methylideneamino]imidazole-4-carboxamide = 5-[(5-phospho-1-deoxy-D-ribulos-1-ylimino)methylamino]-1-(5-phospho-beta-D-ribosyl)imidazole-4-carboxamide [RHEA:15469]
Step 5 of 9: imidazole glycerol-phosphate synthase (EC 4.3.2.10). Genes: hisF (JS278_01410, A0A344UTI3)
  5-[(5-phospho-1-deoxy-D-ribulos-1-ylimino)methylamino]-1-(5-phospho-beta-D-ribosyl)imidazole-4-carboxamide + L-glutamine = D-erythro-1-(imidazol-4-yl)glycerol 3-phosphate + 5-amino-1-(5-phospho-beta-D-ribosyl)imidazole-4-carboxamide + L-glutamate + H(+) [RHEA:24793]
Step 5 of 9: imidazole glycerol-phosphate synthase (EC 4.3.2.10); glutaminase (EC 3.5.1.2). Genes: hisH (JS278_01602, A0A344UU18)
  5-[(5-phospho-1-deoxy-D-ribulos-1-ylimino)methylamino]-1-(5-phospho-beta-D-ribosyl)imidazole-4-carboxamide + L-glutamine = D-erythro-1-(imidazol-4-yl)glycerol 3-phosphate + 5-amino-1-(5-phospho-beta-D-ribosyl)imidazole-4-carboxamide + L-glutamate + H(+) [RHEA:24793]
  L-glutamine + H2O = L-glutamate + NH4(+) [RHEA:15889]
Step 6 of 9: imidazoleglycerol-phosphate dehydratase (EC 4.2.1.19). Genes: hisB (JS278_01601, A0A344UU17)
  D-erythro-1-(imidazol-4-yl)glycerol 3-phosphate = 3-(imidazol-4-yl)-2-oxopropyl phosphate + H2O [RHEA:11040]
Step 7 of 9: histidinol-phosphate transaminase (EC 2.6.1.9). Genes: hisC (JS278_01600, A0A344UU16)
  L-histidinol phosphate + 2-oxoglutarate = 3-(imidazol-4-yl)-2-oxopropyl phosphate + L-glutamate [RHEA:23744]
Step 9 of 9: histidinol dehydrogenase (EC 1.1.1.23). Genes: hisD (JS278_01599, A0A344UU15)
  L-histidinol + 2 NAD(+) + H2O = L-histidine + 2 NADH + 3 H(+) [RHEA:20641]
